Organism: Tinamus guttatus. Proteins placed by automatic annotation (unreviewed entries).

Other members. Genes: N309_10366 (A0A099ZIL8)

Pathway: sulfate assimilation (sulfur metabolism) in Tinamus guttatus.
